Organism: Chlamydomonas reinhardtii
Source: MapMan bin assignment (PLAZA 5.0)

Genes assigned to this bin (1):
- CHLRE_14g625450v5 (uncharacterized protein)

MapMan bin: Redox homeostasis > tocopherol biosynthesis > MPBQ-methyltransferase (VTE3)
Identifier: 10.6.4
Parent bin: Redox homeostasis > tocopherol biosynthesis
